Glycogen biosynthesis in Chroococcidiopsis thermalis PCC 7203

Class: Glycan biosynthesis. Proteins placed by automatic annotation (unreviewed entries).

Member: glucose-1-phosphate adenylyltransferase (EC 2.7.7.27). Genes: glgC (Chro_0920, K9TUE3)
  alpha-D-glucose 1-phosphate + ATP + H(+) = ADP-alpha-D-glucose + diphosphate [RHEA:12120]
Member: starch synthase (EC 2.4.1.21). Genes: glgA (Chro_3005, K9U063), glgA (Chro_3184, K9U334)
  [(1->4)-alpha-D-glucosyl](n) + ADP-alpha-D-glucose = [(1->4)-alpha-D-glucosyl](n+1) + ADP + H(+) [RHEA:18189]
Other members. Genes: glgB (Chro_1143, K9TUZ5)
